Organism: Calotropis gigantea
Source: CgiganteaCyc enzyme list, placed on PMN pathways by enzyme name (computationally predicted pathway/genome database)

Reactions in order:
1. 1-18:1-2-16:0-monogalactosyldiacylglycerol + dioxygen + 2 reduced ferredoxin [iron-sulfur] cluster + 2 H+ => 1-18:2-2-16:0-monogalactosyldiacylglycerol + 2 H2O + 2 oxidized ferredoxin [iron-sulfur] cluster (EC 1.14.19.23)
   no enzyme is linked to this step in the database
2. 1-18:2-2-16:0-monogalactosyldiacylglycerol + dioxygen + 2 reduced ferredoxin [iron-sulfur] cluster + 2 H+ => 1-18:3-2-16:0-monogalactosyldiacylglycerol + 2 H2O + 2 oxidized ferredoxin [iron-sulfur] cluster (EC 1.14.19.35)
   no enzyme is linked to this step in the database
3. 1-18:3-2-16:0-monogalactosyldiacylglycerol + dioxygen + 2 reduced ferredoxin [iron-sulfur] cluster + 2 H+ => 1-18:3-2-16:1-monogalactosyldiacylglycerol + 2 H2O + 2 oxidized ferredoxin [iron-sulfur] cluster (EC 1.14.19.42)
   enzyme: 1-18:3-2-16:0-monogalactosyldiacylglycerol desaturase, encoded by CAL_G004857, CAL_G004861
4. 1-18:2-2-16:0-monogalactosyldiacylglycerol + dioxygen + 2 reduced ferredoxin [iron-sulfur] cluster + 2 H+ => 1-18:2-2-16:1-monogalactosyldiacylglycerol + 2 H2O + 2 oxidized ferredoxin [iron-sulfur] cluster (EC 1.14.19.42)
   enzyme: 1-18:2-2-16:0-monogalactosyldiacylglycerol desaturase, encoded by CAL_G004857, CAL_G004861
   follows step 1
5. 1-18:1-2-16:0-monogalactosyldiacylglycerol + dioxygen + 2 reduced ferredoxin [iron-sulfur] cluster + 2 H+ => 1-18:1-2-16:1-monogalactosyldiacylglycerol + 2 H2O + 2 oxidized ferredoxin [iron-sulfur] cluster (EC 1.14.19.42)
   enzyme: 1-18:1-2-16:0-monogalactosyldiacylglycerol desaturase, encoded by CAL_G004857, CAL_G004861
6. 1-18:1-2-16:1-monogalactosyldiacylglycerol + dioxygen + 2 reduced ferredoxin [iron-sulfur] cluster + 2 H+ => 1-18:2-2-16:1-monogalactosyldiacylglycerol + 2 H2O + 2 oxidized ferredoxin [iron-sulfur] cluster (EC 1.14.19.23)
   no enzyme is linked to this step in the database
7. 1-18:2-2-16:1-monogalactosyldiacylglycerol + dioxygen + 2 reduced ferredoxin [iron-sulfur] cluster + 2 H+ => 1-18:3-2-16:1-monogalactosyldiacylglycerol + 2 H2O + 2 oxidized ferredoxin [iron-sulfur] cluster (EC 1.14.19.35)
   no enzyme is linked to this step in the database
   follows step 4
8. 1-18:3-2-16:1-monogalactosyldiacylglycerol + dioxygen + 2 reduced ferredoxin [iron-sulfur] cluster + 2 H+ => 1-18:3-2-16:2-monogalactosyldiacylglycerol + 2 H2O + 2 oxidized ferredoxin [iron-sulfur] cluster (EC 1.14.19.23)
   no enzyme is linked to this step in the database
   follows step 3
9. 1-18:1-2-16:1-monogalactosyldiacylglycerol + dioxygen + 2 reduced ferredoxin [iron-sulfur] cluster + 2 H+ => 1-18:1-2-16:2-monogalactosyldiacylglycerol + 2 H2O + 2 oxidized ferredoxin [iron-sulfur] cluster (EC 1.14.19.23)
   no enzyme is linked to this step in the database
   follows step 5
10. 1-18:1-2-16:2-monogalactosyldiacylglycerol + dioxygen + 2 reduced ferredoxin [iron-sulfur] cluster + 2 H+ => 1-18:2-2-16:2-monogalactosyldiacylglycerol + 2 H2O + 2 oxidized ferredoxin [iron-sulfur] cluster (EC 1.14.19.23)
   no enzyme is linked to this step in the database
11. 1-18:2-2-16:2-monogalactosyldiacylglycerol + dioxygen + 2 reduced ferredoxin [iron-sulfur] cluster + 2 H+ => 1-18:3-2-16:2-monogalactosyldiacylglycerol + 2 H2O + 2 oxidized ferredoxin [iron-sulfur] cluster (EC 1.14.19.35)
   no enzyme is linked to this step in the database
12. 1-18:3-2-16:2-monogalactosyldiacylglycerol + dioxygen + 2 reduced ferredoxin [iron-sulfur] cluster + 2 H+ => 1-18:3-2-16:3-monogalactosyldiacylglycerol + 2 H2O + 2 oxidized ferredoxin [iron-sulfur] cluster (EC 1.14.19.35)
   no enzyme is linked to this step in the database
   follows step 8
13. 1-18:1-2-16:2-monogalactosyldiacylglycerol + dioxygen + 2 reduced ferredoxin [iron-sulfur] cluster + 2 H+ => 1-18:1-2-16:3-monogalactosyldiacylglycerol + 2 H2O + 2 oxidized ferredoxin [iron-sulfur] cluster (EC 1.14.19.35)
   no enzyme is linked to this step in the database
   follows step 9
14. 1-18:1-2-16:3-monogalactosyldiacylglycerol + dioxygen + 2 reduced ferredoxin [iron-sulfur] cluster + 2 H+ => 1-18:2-2-16:3-monogalactosyldiacylglycerol + 2 H2O + 2 oxidized ferredoxin [iron-sulfur] cluster (EC 1.14.19.23)
   no enzyme is linked to this step in the database
15. 1-18:2-2-16:1-monogalactosyldiacylglycerol + dioxygen + 2 reduced ferredoxin [iron-sulfur] cluster + 2 H+ => 1-18:2-2-16:2-monogalactosyldiacylglycerol + 2 H2O + 2 oxidized ferredoxin [iron-sulfur] cluster (EC 1.14.19.23)
   no enzyme is linked to this step in the database
   follows step 4
16. 1-18:2-2-16:2-monogalactosyldiacylglycerol + dioxygen + 2 reduced ferredoxin [iron-sulfur] cluster + 2 H+ => 1-18:2-2-16:3-monogalactosyldiacylglycerol + 2 H2O + 2 oxidized ferredoxin [iron-sulfur] cluster (EC 1.14.19.35)
   no enzyme is linked to this step in the database
   follows step 10
17. 1-18:2-2-16:3-monogalactosyldiacylglycerol + dioxygen + 2 reduced ferredoxin [iron-sulfur] cluster + 2 H+ => 1-18:3-2-16:3-monogalactosyldiacylglycerol + 2 H2O + 2 oxidized ferredoxin [iron-sulfur] cluster (EC 1.14.19.35)
   no enzyme is linked to this step in the database
   follows step 14
18. 1-18:2-2-18:2-monogalactosyldiacylglycerol + dioxygen + 2 reduced ferredoxin [iron-sulfur] cluster + 2 H+ => 1-18:3-2-18:2-monogalactosyldiacylglycerol + 2 H2O + 2 oxidized ferredoxin [iron-sulfur] cluster (EC 1.14.19.35)
   no enzyme is linked to this step in the database
19. 1-18:3-2-18:2-monogalactosyldiacylglycerol + dioxygen + 2 reduced ferredoxin [iron-sulfur] cluster + 2 H+ => 1-18:3-2-18:3-monogalactosyldiacylglycerol + 2 H2O + 2 oxidized ferredoxin [iron-sulfur] cluster (EC 1.14.99.35)
   no enzyme is linked to this step in the database
20. 1-18:2-2-18:2-monogalactosyldiacylglycerol + dioxygen + 2 reduced ferredoxin [iron-sulfur] cluster + 2 H+ => 1-18:2-2-18:3-monogalactosyldiacylglycerol + 2 H2O + 2 oxidized ferredoxin [iron-sulfur] cluster (EC 1.14.19.35)
   no enzyme is linked to this step in the database
21. 1-18:2-2-18:3-monogalactosyldiacylglycerol + dioxygen + 2 reduced ferredoxin [iron-sulfur] cluster + 2 H+ => 1-18:3-2-18:3-monogalactosyldiacylglycerol + 2 H2O + 2 oxidized ferredoxin [iron-sulfur] cluster (EC 1.14.19.35)
   no enzyme is linked to this step in the database
22. 1-18:1-2-16:0-digalactosyldiacylglycerol + dioxygen + 2 reduced ferredoxin [iron-sulfur] cluster + 2 H+ => 1-18:2-2-16:0-digalactosyldiacylglycerol + 2 H2O + 2 oxidized ferredoxin [iron-sulfur] cluster (EC 1.14.19.23)
   no enzyme is linked to this step in the database
23. 1-18:2-2-16:0-digalactosyldiacylglycerol + dioxygen + a reduced two electron carrier => 1-18:3-2-16:0-digalactosyldiacylglycerol + 2 H2O + an oxidized electron carrier (EC 1.14.19.35)
   no enzyme is linked to this step in the database
24. 1-18:2-2-18:2-digalactosyldiacylglycerol + dioxygen + 2 reduced ferredoxin [iron-sulfur] cluster + 2 H+ => 1-18:2-2-18:3-digalactosyldiacylglycerol + 2 H2O + 2 oxidized ferredoxin [iron-sulfur] cluster (EC 1.14.19.35)
   no enzyme is linked to this step in the database
25. 1-18:2-2-18:3-digalactosyldiacylglycerol + dioxygen + 2 reduced ferredoxin [iron-sulfur] cluster + 2 H+ => 1-18:3-2-18:3-digalactosyldiacylglycerol + 2 H2O + 2 oxidized ferredoxin [iron-sulfur] cluster (EC 1.14.19.35)
   no enzyme is linked to this step in the database
26. 1-18:2-2-18:2-digalactosyldiacylglycerol + dioxygen + 2 reduced ferredoxin [iron-sulfur] cluster + 2 H+ => 1-18:3-2-18:2-digalactosyldiacylglycerol + 2 H2O + 2 oxidized ferredoxin [iron-sulfur] cluster (EC 1.14.19.35)
   no enzyme is linked to this step in the database
27. 1-18:3-2-18:2-digalactosyldiacylglycerol + dioxygen + 2 reduced ferredoxin [iron-sulfur] cluster + 2 H+ => 1-18:3-2-18:3-digalactosyldiacylglycerol + 2 H2O + 2 oxidized ferredoxin [iron-sulfur] cluster (EC 1.14.19.35)
   no enzyme is linked to this step in the database
28. 1-16:0-2-18:2-digalactosyldiacylglycerol + dioxygen + 2 reduced ferredoxin [iron-sulfur] cluster + 2 H+ => 1-16:0-2-18:3-digalactosyldiacylglycerol + 2 H2O + 2 oxidized ferredoxin [iron-sulfur] cluster (EC 1.14.19.35)
   no enzyme is linked to this step in the database

Genes (2): CAL_G004857, CAL_G004861

Pathway name: glycolipid desaturation

Identifier: PWY-782
Synonyms: fatty acid desaturation; polyunsaturated glycolipid biosynthesis
Pathway class: Glycolipid Biosynthesis
Linked pathways: 1-18:2-2-18:2-monogalactosyldiacylglycerol -> galactolipid biosynthesis I; 1-16:0-2-18:2-digalactosyldiacylglycerol -> galactolipid biosynthesis I; 1-18:1-2-16:0-digalactosyldiacylglycerol -> galactolipid biosynthesis I; 1-18:2-2-18:2-digalactosyldiacylglycerol -> galactolipid biosynthesis I; 1-18:1-2-16:0-monogalactosyldiacylglycerol -> galactolipid biosynthesis I
Evidence in the reference record: computational

Summary (from the reference record of this pathway):
Fatty acids constitute a major component of plant membranes in the form of glycerolipids, mainly phosphoglycerolipids and glycosylglycerolipids. The majority of them have C16 or C18 carbon chains and are attached to the sn-1 and sn-2 positions of the glycerol backbone. In Arabidopsis, the major fatty acids are C16:0, C16:1, C16:2, C16:3, C18:1, C18:2, and C18:3. Unsaturated fatty acids are significant to membrane functions such as photosynthesis and cold tolerance. C16:3 and C18:3 together make up more than 90% of the fatty acid content of monogalactosyldiacylglycerol (MGDG), a major glycosylglycerolipid of leaf chloroplast membranes. C18:1 is desaturated from C18:0 in the form of stearoyl-ACP (oleate biosynthesis I (plants)) and is subsequently incorporated into glycerolipids. The rest of the unsaturated fatty acids, C16:1, C16:2, C16:3, C18:2 and C18:3, on the other hand, are desaturated from C16:0 or C18:1 after C16:0 and C18:1 are incorporated into glycerolipids. These latter desaturation processes are catalyzed by membrane-bound fatty acid desaturases, and occur in chloroplasts and ER. Fatty acid desaturation is best studied in Arabidopsis using desaturase mutants. The depicted glycosylglyceride desaturation pathway illustrates the biosynthesis of 18:3-16:3-MGDG and 18:3-18:3-DGDG, the two most abundant glycosylglycerolipid found in chloroplast membranes. It is noteworthy that desaturation occurs on both sn-1 and sn-2 acyl chains, and that the order of the desaturation steps on one chain versus the other is not known. Here, all the possible steps are presented.
